Pathway: Cysteine and methionine metabolism - Thiomicrorhabdus xiamenensis
KEGG pathway txa00270
Organism: Thiomicrorhabdus xiamenensis (Prokaryotes > Bacteria > other Gammaproteobacteria > Thiomicrorhabdus)
Derived from the reference map by orthology, which does not show that the pathway is active here.
Class: Metabolism > Amino acid metabolism

Cysteine and methionine are sulfur-containing amino acids. Cysteine is synthesized from serine through different pathways in different organism groups. In bacteria and plants, cysteine is converted from serine (via acetylserine) by transfer of hydrogen sulfide. In animals, methionine-derived homocysteine is used as sulfur source and its condensation product with serine (cystathionine) is converted to cysteine. Cysteine is metabolized to pyruvate in multiple routes. Methionine is an essential amino acid, which animals cannot synthesize. In bacteria and plants, methionine is synthesized from aspartate. S-Adenosylmethionine (SAM), synthesized from methionine and ATP, is a methyl group donor in many important transfer reactions including DNA methylation for regulation of gene expression. SAM may also be used to regenerate methionine in the methionine salvage pathway.

## Methionine biosynthesis, aspartate => homoserine => methionine (module M00017, partly present)
1. L-Aspartate => 4-Phospho-L-aspartate. ATP + L-Aspartate <=> ADP + 4-Phospho-L-aspartate (R00480, EC 2.7.2.4). Catalysed by aspartate kinase: HQN79_09905.
2. 4-Phospho-L-aspartate => L-Aspartate 4-semialdehyde. L-Aspartate 4-semialdehyde + Orthophosphate + NADP+ <=> 4-Phospho-L-aspartate + NADPH + H+ (R02291, EC 1.2.1.11). Catalysed by aspartate-semialdehyde dehydrogenase: HQN79_04365.
3. L-Aspartate 4-semialdehyde <=> L-Homoserine. L-Homoserine + NAD+ <=> L-Aspartate 4-semialdehyde + NADH + H+ (R01773, EC 1.1.1.3). Catalysed by homoserine dehydrogenase: HQN79_06250. Alternatively: L-Homoserine + NADP+ <=> L-Aspartate 4-semialdehyde + NADPH + H+ (R01775, EC 1.1.1.3). Catalysed by homoserine dehydrogenase: HQN79_06250.
4. L-Homoserine <=> O-Succinyl-L-homoserine. Succinyl-CoA + L-Homoserine <=> CoA + O-Succinyl-L-homoserine (R01777, EC 2.3.1.46). Catalysed by homoserine O-acetyltransferase/O-succinyltransferase: HQN79_00310, HQN79_02375.
5. O-Succinyl-L-homoserine => L-Cystathionine. Reaction R03260. No gene is listed for this step.
6. From the product of step 3: L-Homoserine => O-Phospho-L-homoserine. Reaction R01771. No gene is listed for this step.
7. O-Phospho-L-homoserine => L-Cystathionine. Reaction R13363. No gene is listed for this step.
8. L-Cystathionine => L-Homocysteine. L-Cystathionine + H2O <=> L-Homocysteine + Ammonia + Pyruvate (R01286, EC 4.4.1.13). Catalysed by cysteine-S-conjugate beta-lyase: HQN79_11665.
9. L-Homocysteine => L-Methionine. 5-Methyltetrahydrofolate + L-Homocysteine <=> Tetrahydrofolate + L-Methionine (R00946, EC 2.1.1.13). Catalysed by 5-methyltetrahydrofolate--homocysteine methyltransferase: metH (HQN79_01220). Alternatively: 5-Methyltetrahydropteroyltri-L-glutamate + L-Homocysteine <=> Tetrahydropteroyltri-L-glutamate + L-Methionine (R04405, EC 2.1.1.14). Catalysed by 5-methyltetrahydropteroyltriglutamate--homocysteine methyltransferase: metE (HQN79_04320).

## Cysteine biosynthesis, methionine => cysteine (module M00609, partly present)
1. L-Methionine => S-Adenosyl-L-methionine. Orthophosphate + Diphosphate + S-Adenosyl-L-methionine <=> ATP + L-Methionine + H2O (R00177, EC 2.5.1.6). Catalysed by S-adenosylmethionine synthetase: HQN79_02470.
2. S-Adenosyl-L-methionine => S-Adenosyl-L-homocysteine. Reaction R10404. No gene is listed for this step.
3. S-Adenosyl-L-homocysteine => S-Ribosyl-L-homocysteine. S-Adenosyl-L-homocysteine + H2O <=> S-Ribosyl-L-homocysteine + Adenine (R00194, EC 3.2.2.9). Catalysed by adenosylhomocysteine nucleosidase: mtnN (HQN79_11365).
4. S-Ribosyl-L-homocysteine => L-Homocysteine. S-Ribosyl-L-homocysteine <=> (S)-4,5-Dihydroxypentane-2,3-dione + L-Homocysteine (R01291, EC 4.4.1.21). Catalysed by S-ribosylhomocysteine lyase: luxS (HQN79_11370).
5. L-Homocysteine => L-Cystathionine. Reaction R10305. No gene is listed for this step.
6. L-Cystathionine <=> L-Cysteine. Reaction R01001. No gene is listed for this step.

## Further reactions
  S-Adenosyl-L-methionine => S-Adenosylmethioninamine. S-Adenosyl-L-methionine + H+ <=> S-Adenosylmethioninamine + CO2 (R00178, EC 4.1.1.50). Catalysed by S-adenosylmethionine decarboxylase: speD (HQN79_10575).
  S-Adenosylmethioninamine => 5'-Methylthioadenosine. S-Adenosylmethioninamine + Putrescine <=> 5'-Methylthioadenosine + Spermidine (R01920, EC 2.5.1.16). Catalysed by spermidine synthase: HQN79_09845, speE (HQN79_10570).
  5'-Methylthioadenosine => 5-Methylthio-D-ribose. 5'-Methylthioadenosine + H2O <=> Adenine + 5-Methylthio-D-ribose (R01401, EC 3.2.2.9). Catalysed by adenosylhomocysteine nucleosidase: mtnN.
  5'-Methylthioadenosine => S-Methyl-5-thio-D-ribose 1-phosphate. 5'-Methylthioadenosine + Orthophosphate <=> Adenine + S-Methyl-5-thio-D-ribose 1-phosphate (R01402, EC 2.4.2.28). Catalysed by purine-nucleoside/S-methyl-5'-thioadenosine phosphorylase / adenosine deaminase: pgeF (HQN79_07145).
  L-Serine <=> O-Acetyl-L-serine. L-Serine + Acetyl-CoA <=> O-Acetyl-L-serine + CoA (R00586, EC 2.3.1.30). Catalysed by serine O-acetyltransferase: cysE (HQN79_03865).
  Methanethiol => L-Methionine. O-Acetyl-L-homoserine + Methanethiol <=> L-Methionine + Acetate (R00651, EC 2.5.1.49). Catalysed by O-acetylhomoserine (thiol)-lyase: HQN79_06945.
  L-Homoserine => O-Acetyl-L-homoserine. Acetyl-CoA + L-Homoserine <=> CoA + O-Acetyl-L-homoserine (R01776, EC 2.3.1.31). Catalysed by homoserine O-acetyltransferase/O-succinyltransferase: HQN79_00310, HQN79_02375.
  O-Acetyl-L-homoserine => L-Homocysteine. O-Acetyl-L-homoserine + Hydrogen sulfide <=> L-Homocysteine + Acetate (R01287, EC 2.5.1.49). Catalysed by O-acetylhomoserine (thiol)-lyase: HQN79_06945.
  O-Acetyl-L-homoserine => L-Homocysteine. O-Acetyl-L-homoserine + Thiosulfate + Thioredoxin + H+ <=> L-Homocysteine + Sulfite + Thioredoxin disulfide + Acetate (R02026). Catalysed by O-acetylhomoserine (thiol)-lyase: HQN79_06945.
  2-Oxobutanoate <=> (S)-2-Aminobutanoate. (S)-2-Aminobutanoate + 2-Oxoglutarate <=> 2-Oxobutanoate + L-Glutamate (R10991, EC 2.6.1.42). Catalysed by branched-chain amino acid aminotransferase: HQN79_03105.
  (S)-2-Aminobutanoate => gamma-L-Glutamyl-L-2-aminobutyrate. ATP + L-Glutamate + (S)-2-Aminobutanoate <=> ADP + Orthophosphate + gamma-L-Glutamyl-L-2-aminobutyrate (R10993, EC 6.3.2.2). Catalysed by glutamate---cysteine ligase: gshA (HQN79_02455).
  gamma-L-Glutamyl-L-2-aminobutyrate => Ophthalmate. ATP + gamma-L-Glutamyl-L-2-aminobutyrate + Glycine <=> ADP + Orthophosphate + Ophthalmate (R10994, EC 6.3.2.3). Catalysed by glutathione synthase: gshB (HQN79_02450), gshB (HQN79_07740).
  O-Succinyl-L-homoserine => L-Homocysteine. O-Succinyl-L-homoserine + Hydrogen sulfide <=> L-Homocysteine + Succinate (R01288, EC 2.5.1.-). Catalysed by O-succinylhomoserine sulfhydrylase: HQN79_04410.
  L-Cysteine <=> Pyruvate. L-Cysteine + H2O <=> Hydrogen sulfide + Pyruvate + Ammonia (R00782, EC 4.4.1.13). Catalysed by cysteine-S-conjugate beta-lyase: HQN79_11665.
  3-Sulfino-L-alanine => 3-Sulfinylpyruvate. 3-Sulfino-L-alanine + 2-Oxoglutarate <=> 3-Sulfinylpyruvate + L-Glutamate (R02619, EC 2.6.1.1). Catalysed by aspartate aminotransferase: HQN79_09680.
  Mercaptopyruvate => Pyruvate. Mercaptopyruvate + Thioredoxin <=> Hydrogen sulfide + Pyruvate + Thioredoxin disulfide (R03105, EC 2.8.1.2). Catalysed by thiosulfate/3-mercaptopyruvate sulfurtransferase: HQN79_11410.
  L-Cysteine <=> Mercaptopyruvate. L-Cysteine + 2-Oxoglutarate <=> Mercaptopyruvate + Glutamate (R00896, EC 2.6.1.1). Catalysed by aspartate aminotransferase: HQN79_09680.
  L-Cysteate <=> 3-Sulfopyruvate. L-Cysteate + 2-Oxoglutarate <=> 3-Sulfopyruvate + L-Glutamate (R02433, EC 2.6.1.1). Catalysed by aspartate aminotransferase: HQN79_09680.
  L-Cystine => Thiocysteine. L-Cystine + H2O <=> Pyruvate + Ammonia + Thiocysteine (R02408, EC 4.4.1.13). Catalysed by cysteine-S-conjugate beta-lyase: HQN79_11665.
  L-Serine => Dehydroalanine. L-Serine <=> Dehydroalanine + H2O (R00590, EC 4.3.1.17). Catalysed by L-serine dehydratase: HQN79_01705.
  O-Phospho-L-serine <=> 3-Phosphonooxypyruvate. O-Phospho-L-serine + 2-Oxoglutarate <=> 3-Phosphonooxypyruvate + L-Glutamate (R04173, EC 2.6.1.52). Catalysed by phosphoserine aminotransferase: serC (HQN79_05900).
  3-Phosphonooxypyruvate <=> 3-Phospho-D-glycerate. 3-Phospho-D-glycerate + NAD+ <=> 3-Phosphonooxypyruvate + NADH + H+ (R01513, EC 1.1.1.95). Catalysed by D-3-phosphoglycerate dehydrogenase / 2-oxoglutarate reductase: HQN79_05350.
  O-Acetyl-L-serine => S-Sulfo-L-cysteine. O-Acetyl-L-serine + Thiosulfate <=> S-Sulfo-L-cysteine + Acetate (R03132, EC 2.5.1.144). Catalysed by S-sulfo-L-cysteine synthase (O-acetyl-L-serine-dependent): cysM (HQN79_06745).
